Organism: Mycobacterium shimoidei. Proteins placed by automatic annotation (unreviewed entries).

Sub-pathway: L-glutamate 5-semialdehyde from L-glutamate
Step 1 of 2: glutamate 5-kinase (EC 2.7.2.11). Genes: proB (MSP7336_02842, A0A375Z068)
  L-glutamate + ATP = L-glutamyl 5-phosphate + ADP [RHEA:14877]
Step 2 of 2: glutamate-5-semialdehyde dehydrogenase (EC 1.2.1.41). Genes: proA (MSP7336_02854, A0A1E3TKV6)
  L-glutamate 5-semialdehyde + phosphate + NADP(+) = L-glutamyl 5-phosphate + NADPH + H(+) [RHEA:19541]

Sub-pathway: L-proline from L-glutamate 5-semialdehyde
Step 1 of 1: pyrroline-5-carboxylate reductase (EC 1.5.1.2). Genes: proC (MSP7336_00477, A0A1E3TAA5)
  L-proline + NAD(+) = (S)-1-pyrroline-5-carboxylate + NADH + 2 H(+) [RHEA:14105]
  L-proline + NADP(+) = (S)-1-pyrroline-5-carboxylate + NADPH + 2 H(+) [RHEA:14109]

Pathway: L-proline biosynthesis (amino-acid biosynthesis) in Mycobacterium shimoidei.
